Lipoprotein biosynthesis (diacylglyceryl transfer) in Pseudomonas abietaniphila

Class: Protein modification. Proteins placed by automatic annotation (unreviewed entries).

Member: phosphatidylglycerol--prolipoprotein diacylglyceryl transferase (EC 2.5.1.145). Genes: lgt (SAMN05216605_1038, A0A1G7WNK8)
  L-cysteinyl-[prolipoprotein] + a 1,2-diacyl-sn-glycero-3-phospho-(1'-sn-glycerol) = an S-1,2-diacyl-sn-glyceryl-L-cysteinyl-[prolipoprotein] + sn-glycerol 1-phosphate + H(+) [RHEA:56712]
